Organism: Punica granatum
Source: MapMan bin assignment (PLAZA 5.0)

Genes assigned to this bin (5):
PGR004G0059, PGR004G1139, PGR004G1342, PGR004G2349, PGR004G2812

MapMan bin: External stimuli response > pathogen > defense mechanisms > pathogen polygalacturonase inhibitor (PGIP)
Identifier: 26.9.3.4
Parent bin: External stimuli response > pathogen > defense mechanisms
